# Protein modification > phosphorylation > STE protein kinase superfamily > protein kinase (MAP3K-WNK)

Organism: Solanum lycopersicum
Source: MapMan bin assignment (MapMan store resource 539)

Genes assigned to this bin (13):
- LOC101243743 (probable serine/threonine-protein kinase WNK9)
- LOC101244945 (probable serine/threonine-protein kinase WNK3)
- LOC101246543 (probable serine/threonine-protein kinase WNK4)
- LOC101247262 (serine/threonine-protein kinase WNK8)
- LOC101253529 (probable serine/threonine-protein kinase WNK9)
- LOC101255500 (probable serine/threonine-protein kinase WNK3)
- LOC101255722 (probable serine/threonine-protein kinase WNK5)
- LOC101256491 (probable serine/threonine-protein kinase WNK11)
- LOC101256991 (probable serine/threonine-protein kinase WNK11)
- LOC101261432 (probable serine/threonine-protein kinase WNK11)
- LOC101267728 (probable serine/threonine-protein kinase WNK10)
- Solyc01g096170
- Solyc10g009350

Identifier: 18.4.2.4
Parent bin: Protein modification > phosphorylation > STE protein kinase superfamily
